Organism: Thellungiella parvula
Source: PlantRegMap
Method: promoter scan with the factor's binding motif, no further support

Genes with the motif in their promoter (247):
Tp1g00050, Tp1g00060, Tp1g01140, Tp1g03410, Tp1g04700, Tp1g05760, Tp1g06520, Tp1g07540, Tp1g07860, Tp1g08840, Tp1g09050, Tp1g10040, Tp1g10050, Tp1g10840, Tp1g11030, Tp1g12110, Tp1g16500, Tp1g16510, Tp1g17020, Tp1g18570, Tp1g23430, Tp1g23700, Tp1g25770, Tp1g26590, Tp1g28160,
Tp1g29410, Tp1g29810, Tp1g29820, Tp1g30100, Tp1g33180, Tp1g33520, Tp1g34450, Tp1g38140, Tp1g38920, Tp1g40080, Tp1g41930, Tp2g02920, Tp2g03650, Tp2g03830, Tp2g04750, Tp2g05520, Tp2g08330, Tp2g11560, Tp2g12000, Tp2g13500, Tp2g13820, Tp2g14380, Tp2g16530, Tp2g16590, Tp2g17990,
Tp2g18040, Tp2g18790, Tp2g19850, Tp2g19900, Tp2g21210, Tp2g22110, Tp2g23530, Tp2g23750, Tp2g25310, Tp2g25660, Tp2g25740, Tp2g25870, Tp2g26250, Tp2g26260, Tp2g26710, Tp2g27850, Tp2g29260, Tp2g30780, Tp3g00040, Tp3g00050, Tp3g00080, Tp3g00410, Tp3g00760, Tp3g01450, Tp3g01830,
Tp3g03280, Tp3g04350, Tp3g04790, Tp3g06310, Tp3g07800, Tp3g09420, Tp3g11200, Tp3g11440, Tp3g11900, Tp3g12820, Tp3g13310, Tp3g13860, Tp3g14550, Tp3g14970, Tp3g16570, Tp3g17260, Tp3g17990, Tp3g18500, Tp3g19620, Tp3g20150, Tp3g20260, Tp3g23190, Tp3g24230, Tp3g25300, Tp3g27100,
Tp3g31090, Tp3g31170, Tp3g32240, Tp3g32330, Tp3g33680, Tp3g33690, Tp4g02190, Tp4g02220, Tp4g02340, Tp4g03910, Tp4g05820, Tp4g09520, Tp4g10330, Tp4g12530, Tp4g12620, Tp4g13070, Tp4g13680, Tp4g13690, Tp4g13710, Tp4g13860, Tp4g15480, Tp4g15900, Tp4g15910, Tp4g18680, Tp4g18840,
Tp4g18960, Tp4g20550, Tp4g21260, Tp4g21870, Tp4g24890, Tp4g24910, Tp4g25250, Tp4g25430, Tp4g25460, Tp4g25470, Tp4g26590, Tp4g28610, Tp4g28940, Tp4g29800, Tp5g00380, Tp5g00900, Tp5g00950, Tp5g01170, Tp5g01600, Tp5g01610, Tp5g03020, Tp5g04620, Tp5g04740, Tp5g07740, Tp5g07940,
Tp5g10960, Tp5g11720, Tp5g12230, Tp5g12750, Tp5g13540, Tp5g13990, Tp5g14130, Tp5g14670, Tp5g14680, Tp5g14740, Tp5g15050, Tp5g16230, Tp5g20750, Tp5g22310, Tp5g24190, Tp5g24370, Tp5g24450, Tp5g24940, Tp5g27250, Tp5g27260, Tp5g27750, Tp5g29830, Tp5g30690, Tp5g30760, Tp5g32930,
Tp5g34690, Tp6g00070, Tp6g00810, Tp6g01470, Tp6g01680, Tp6g06240, Tp6g09370, Tp6g13300, Tp6g13310, Tp6g13410, Tp6g14530, Tp6g15820, Tp6g17850, Tp6g18830, Tp6g18920, Tp6g19850, Tp6g21320, Tp6g21790, Tp6g21800, Tp6g24440, Tp6g24450, Tp6g25040, Tp6g25220, Tp6g26180, Tp6g28250,
Tp6g30630, Tp6g31930, Tp6g32710, Tp6g34720, Tp6g35000, Tp6g36180, Tp6g36730, Tp6g37310, Tp6g37320, Tp6g38980, Tp6g39350, Tp6g39540, Tp6g39790, Tp6g39940, Tp6g40020, Tp6g40110, Tp6g40120, Tp6g40920, Tp6g41240, Tp7g00120, Tp7g00190, Tp7g00260, Tp7g00300, Tp7g01190, Tp7g01740,
Tp7g10740, Tp7g16170, Tp7g18580, Tp7g20420, Tp7g21030, Tp7g22530, Tp7g22870, Tp7g22880, Tp7g23600, Tp7g23720, Tp7g24510, Tp7g24630, Tp7g24870, Tp7g25390, Tp7g26600, Tp7g26660, Tp7g27390, Tp7g35510, Tp7g37120, Tp7g37190, Tp7g37350, Tp7g37430

Regulon: Tp5g24820 targets
